Organism: Oryza sativa ssp. japonica
Source: MapMan bin assignment (PLAZA 5.0)

Catalytic component CDKA (1):
LOC4328135

Catalytic component CDKB (2):
LOC4346016 LOC9269568

Catalytic component CDKC (3):
- LOC4325385 (ribosomal RNA-processing protein 12)
- LOC4338674 (cyclin-dependent kinase C-1-like)
- LOC9268645 (cyclin-dependent kinase C-3)

Catalytic component CDKE (1):
- LOC4349519 (cyclin-dependent kinase E-1-like)

Catalytic component CDKF (1):
LOC4340934

Catalytic component CDKG (2):
- LOC4329899 (cyclin-dependent kinase G-1-like)
- LOC4336224 (cyclin-dependent kinase G-2-like)

Scaffolding component CKS (1):
LOC4331610

MapMan bin: Cell cycle organisation > cell cycle control > cyclin-dependent regulation > cyclin-dependent protein kinase complex
Identifier: 13.1.1.2
Parent bin: Cell cycle organisation > cell cycle control > cyclin-dependent regulation
Child terms with annotated genes: Cell cycle organisation > cell cycle control > cyclin-dependent regulation > cyclin-dependent protein kinase complex > catalytic component CDKA (1); Cell cycle organisation > cell cycle control > cyclin-dependent regulation > cyclin-dependent protein kinase complex > catalytic component CDKB (2); Cell cycle organisation > cell cycle control > cyclin-dependent regulation > cyclin-dependent protein kinase complex > catalytic component CDKC (3); Cell cycle organisation > cell cycle control > cyclin-dependent regulation > cyclin-dependent protein kinase complex > catalytic component CDKE (1); Cell cycle organisation > cell cycle control > cyclin-dependent regulation > cyclin-dependent protein kinase complex > catalytic component CDKF (1); Cell cycle organisation > cell cycle control > cyclin-dependent regulation > cyclin-dependent protein kinase complex > catalytic component CDKG (2); Cell cycle organisation > cell cycle control > cyclin-dependent regulation > cyclin-dependent protein kinase complex > scaffolding component CKS (1)
